A KEGG organism pathway
Organism: Antechinus flavipes (yellow-footed antechinus) (Eukaryotes > Animals > Mammals > other Metatheria)
Genes are placed on KEGG's reference pathway by orthology. The organism may not use every step.

## Interactions and regulation (reference wiring, genes placed by orthology)
* Key: -> activation, -| inhibition, => induced expression, =| repressed expression, --- binding, -+- dissociation, ..> indirect effect, -/- lost interaction, ... state change.
* ABL1/BCR -> GRB2; 127560121 [STAT5A]/127560124 [STAT5B]
* ABL1/BCR -> CRKL/CRK; SHC1 group (SHC1, SHC2, SHC3, SHC4) (phosphorylation)
* ABL1/BCR ..> MYC
* CRKL/CRK -> PIK3CA group (PIK3CA, PIK3CB, PIK3CD, PIK3R2, PIK3R1, PIK3R3)
* PIK3CA group is linked to AKT1/AKT2/AKT3 via Phosphatidylinositol-3,4,5-trisphosphate
* AKT1/AKT2/AKT3 -> IKBKB/IKBKG; MDM2/127538796 [MDM2] (phosphorylation)
* AKT1/AKT2/AKT3 -| BAD; CDKN1B (phosphorylation)
* BAD -| BCL2L1
* IKBKB/IKBKG phosphorylates NFKBIA
* MDM2/127538796 [MDM2] -| TP53
* GRB2 -> GAB2; SOS1/SOS2
* GAB2 -> PIK3CA group; PTPN11/127556035 [PTPN11]
* SOS1/SOS2 -> HRAS group (HRAS, KRAS, NRAS, 127537819 [KRAS], 127537860 [KRAS], 127538037 [KRAS], 127538119 [KRAS], 127538128 [KRAS], 127538787 [KRAS], 127538953 [KRAS], 127539191 [KRAS], 127539349 [KRAS], 127539435 [KRAS], 127539441 [KRAS], 127541495 [KRAS], 127564364 [KRAS], 127564665 [KRAS], 127564858 [KRAS], 127564890 [KRAS], 127564892 [KRAS], 127538788 [NRAS], 127538790 [NRAS], 127538791 [NRAS], 127538792 [NRAS], 127538794 [NRAS], 127541494 [NRAS])
* HRAS group -> BRAF/RAF1/ARAF
* BRAF/RAF1/ARAF -> MAP2K1/MAP2K2 (phosphorylation)
* MAP2K1/MAP2K2 -> MAPK1/MAPK3 (phosphorylation)
* 127560121 [STAT5A]/127560124 [STAT5B] => BCL2L1
* NFKB1/RELA -+- NFKBIA
* TP53 => CDKN1A
* CDKN1A -| the complex of CDK4/CDK6 + CCND1
* the complex of CDK4/CDK6 + CCND1 phosphorylates RB1
* TP53 -/- CDKN1A; GADD45B/GADD45G/GADD45A; BAX; BAK1; DDB2; POLK
* E2F1/E2F2/E2F3 -+- RB1
* TGFB1/TGFB2/TGFB3 -> the complex of TGFBR2 + TGFBR1
* the complex of TGFBR2 + TGFBR1 -> SMAD3 (phosphorylation)
* SMAD4 --- SMAD3
* MECOM -> the complex of HDAC1/HDAC2/127555063 [HDAC1_2] + CTBP1/CTBP2
* MECOM/RUNX1 -> the complex of HDAC1/HDAC2/127555063 [HDAC1_2] + CTBP1/CTBP2

## Genes
* PIK3CA (127552891): phosphatidylinositol 4,5-bisphosphate 3-kinase catalytic subunit alpha isoform isoform X1 [K00922; EC 2.7.1.153]
* PIK3CB (127554245): phosphatidylinositol 4,5-bisphosphate 3-kinase catalytic subunit beta isoform [K00922; EC 2.7.1.153]
* PIK3CD (127555896): phosphatidylinositol 4,5-bisphosphate 3-kinase catalytic subunit delta isoform [K00922; EC 2.7.1.153]
* CDK4 (127538222): cyclin-dependent kinase 4 [K02089; EC 2.7.11.22]
* CDK6 (127537888): cyclin-dependent kinase 6 [K02091; EC 2.7.11.22]
* BAD (127540994): bcl2-associated agonist of cell death [K02158]
* BAX (127556582): apoptosis regulator BAX [K02159]
* NFKB1 (127541094): nuclear factor NF-kappa-B p105 subunit isoform X1 [K02580]
* PIK3R2 (127545225): phosphatidylinositol 3-kinase regulatory subunit beta [K02649]
* PIK3R1 (127558297): phosphatidylinositol 3-kinase regulatory subunit alpha isoform X1 [K02649]
* PIK3R3 (127563398): phosphatidylinositol 3-kinase regulatory subunit gamma isoform X1 [K02649]
* HRAS (127540068): GTPase HRas [K02833]
* SOS1 (127547998): son of sevenless [K03099]
* SOS2 (127549759): son of sevenless [K03099]
* POLK (127558797): DNA polymerase kappa [K03511; EC 2.7.7.7]
* GRB2 (127560474): growth factor receptor-bound protein 2 [K04364]
* BRAF (127539354): serine/threonine-protein kinase B-raf isoform X1 [K04365; EC 2.7.11.1]
* RAF1 (127552087): RAF proto-oncogene serine/threonine-protein kinase isoform X1 [K04366; EC 2.7.11.1]
* MAP2K1 (127551242): dual specificity mitogen-activated protein kinase kinase 1 [K04368; EC 2.7.12.2]
* MAP2K2 (127544950): dual specificity mitogen-activated protein kinase kinase 2 [K04369; EC 2.7.12.2]
* MAPK1 (127545795): mitogen-activated protein kinase 1 isoform X1 [K04371; EC 2.7.11.24]
* MAPK3 (127556083): mitogen-activated protein kinase 3 [K04371; EC 2.7.11.24]
* MYC (127544452): myc proto-oncogene protein [K04377]
* TGFBR2 (127538005): TGF-beta receptor type-2 [K04388; EC 2.7.11.30]
* GADD45B (127545137): growth arrest and DNA damage-inducible protein GADD45 beta [K04402]
* GADD45G (127552133): growth arrest and DNA damage-inducible protein GADD45 gamma [K04402]
* GADD45A (127563174): growth arrest and DNA damage-inducible protein GADD45 alpha [K04402]
* CRKL (127545779): crk-like protein [K04438]
* CRK (127558845): adapter molecule crk isoform X1 [K04438]
* TP53 (127560870): cellular tumor antigen p53 isoform X1 [K04451]
* AKT1 (127549861): RAC-alpha serine/threonine-protein kinase [K04456; EC 2.7.11.1]
* AKT2 (127556193): RAC-beta serine/threonine-protein kinase [K04456; EC 2.7.11.1]
* AKT3 (127559596): RAC-gamma serine/threonine-protein kinase isoform X1 [K04456; EC 2.7.11.1]
* MECOM (127552855): histone-lysine N-methyltransferase MECOM isoform X1 [K04462; EC 2.1.1.367]
* CTBP1 (127540880): C-terminal-binding protein 1 isoform X1 [K04496; EC 1.1.1.428]
* CTBP2 (127552177): C-terminal-binding protein 2 isoform X1 [K04496; EC 1.1.1.428]
* SMAD4 (127543493): mothers against decapentaplegic homolog 4 [K04501]
* CCND1 (127539835): G1/S-specific cyclin-D1 [K04503]
* BCL2L1 (127550456): bcl-2-like protein 1 isoform X1 [K04570]
* TGFBR1 (127541471): TGF-beta receptor type-1 [K04674; EC 2.7.11.30]
* NFKBIA (127549751): NF-kappa-B inhibitor alpha [K04734]
* RELA (127540746): transcription factor p65 isoform X1 [K04735]
* 127555063: histone deacetylase 2-like [K06067; EC 3.5.1.98]
* HDAC1 (127555505): histone deacetylase 1 [K06067; EC 3.5.1.98]
* HDAC2 (127562109): histone deacetylase 2 [K06067; EC 3.5.1.98]
* SHC1 (127559844): SHC-transforming protein 1 [K06279]
* RB1 (127555178): retinoblastoma-associated protein isoform X1 [K06618]
* ABL1 (127550913): tyrosine-protein kinase ABL1 isoform X1 [K06619; EC 2.7.10.2]
* E2F3 (127544127): transcription factor E2F3 [K06620]
* CDKN1B (127539369): cyclin-dependent kinase inhibitor 1B [K06624]
* CDKN1A (127561515): cyclin-dependent kinase inhibitor 1 [K06625]
* 127538796: E3 ubiquitin-protein ligase Mdm2-like [K06643; EC 2.3.2.27]
* MDM2 (127564477): E3 ubiquitin-protein ligase Mdm2 isoform X1 [K06643; EC 2.3.2.27]
* IKBKB (127548272): inhibitor of nuclear factor kappa-B kinase subunit beta [K07209; EC 2.7.11.10]
* IKBKG (127542289): NF-kappa-B essential modulator isoform X1 [K07210]
* PTPN11 (127545492): tyrosine-protein phosphatase non-receptor type 11 [K07293; EC 3.1.3.48]
* 127556035: tyrosine-protein phosphatase non-receptor type 11 [K07293; EC 3.1.3.48]
* 127537819: GTPase NRas-like [K07827]
* 127537860: GTPase NRas-like [K07827]
* 127538037: ras-like protein [K07827]
* 127538119: ras-like protein [K07827]
* 127538128: LOW QUALITY PROTEIN: ras-like protein [K07827]
* 127538787: ras-like protein [K07827]
* 127538953: ras-like protein [K07827]
* 127539191: ras-like protein [K07827]
* 127539349: GTPase NRas-like [K07827]
* 127539435: ras-like protein [K07827]
* 127539441: ras protein let-60-like [K07827]
* 127541495: ras-like protein [K07827]
* 127564364: ras-like protein [K07827]
* 127564665: ras-like protein [K07827]
* KRAS (127564806): GTPase KRas isoform X1 [K07827]
* 127564858: GTPase KRas-like [K07827]
* 127564890: ras-like protein [K07827]
* 127564892: GTPase NRas-like [K07827]
* 127538788: GTPase NRas-like [K07828]
* 127538790: GTPase NRas-like [K07828]
* 127538791: GTPase NRas-like [K07828]
* 127538792: GTPase NRas-like [K07828]
* 127538794: GTPase NRas-like [K07828]
* 127541494: ras-like protein [K07828]
* NRAS (127559280): GTPase NRas [K07828]
* GAB2 (127555125): GRB2-associated-binding protein 2 [K08091]
* RUNX1 (127553849): runt-related transcription factor 1 isoform X1 [K08367]
* ARAF (127543183): serine/threonine-protein kinase A-Raf isoform X1 [K08845; EC 2.7.11.1]
* BCR (127545888): breakpoint cluster region protein isoform X1 [K08878; EC 2.7.11.1]
* E2F2 (127555707): transcription factor E2F2 [K09389]
* DDB2 (127541912): DNA damage-binding protein 2 [K10140]
* 127560121: signal transducer and activator of transcription 5A [K11223]
* 127560124: signal transducer and activator of transcription 5B isoform X1 [K11224]
* TGFB1 (127556228): transforming growth factor beta-1 [K13375]
* TGFB2 (127562518): transforming growth factor beta-2 proprotein [K13376]
* TGFB3 (127549479): transforming growth factor beta-3 proprotein [K13377]
* BAK1 (127561143): bcl-2 homologous antagonist/killer isoform X1 [K14021]
* SHC2 (127545256): SHC-transforming protein 2 [K17447]
* SHC3 (127562429): SHC-transforming protein 3 [K17448]
* SHC4 (127551137): SHC-transforming protein 4 [K17449]
* E2F1 (127550324): transcription factor E2F1 [K17454]
* SMAD3 (127551234): mothers against decapentaplegic homolog 3 isoform X1 [K23605]

Name of this pathway: Chronic myeloid leukemia - Antechinus flavipes (yellow-footed antechinus)
KEGG pathway afz05220
Class: Human Diseases > Cancer: specific types

Chronic myeloid leukemia (CML) is a clonal myeloproliferative disorder of a pluripotent stem cell. The natural history of CML has a triphasic clinical course comprising of an initial chronic phase (CP), which is characterized by expansion of functionally normal myeloid cells, followed by an accelerated phase (AP) and finally a more aggressive blast phase (BP), with loss of terminal differentiation capacity. On the cellular level, CML is associated with a specific chromosome abnormality, the t(9; 22) reciprocal translocation that forms the Philadelphia (Ph) chromosome. The Ph chromosome is the result of a molecular rearrangement between the c-ABL proto-oncogene on chromosome 9 and the BCR (breakpoint cluster region) gene on chromosome 22. The BCR/ABL fusion gene encodes p210 BCR/ABL, an oncoprotein, which, unlike the normal p145 c-Abl, has constitutive tyrosine kinase activity and is predominantly localized in the cytoplasm. While fusion of c-ABL and BCR is believed to be the primary cause of the chronic phase of CML, progression to blast crisis requires other molecular changes. Common secondary abnormalities include mutations in TP53, RB, and p16/INK4A, or overexpression of genes such as EVI1. Additional chromosome translocations are also observed,such as t(3;21)(q26;q22), which generates AML1-EVI1.
